Path2Models BMID000000141823: Thiamine metabolism
Organism: Uncinocarpus reesii (strain UAMH 1704)
6 reactions and 3 genes.
The model assigns no subsystems; reactions are grouped by the KEGG pathway of their KEGG reaction, so a group may be only a fragment of its pathway. Arrows are two-way because the pipeline did not curate directions.

1. ATP:thiamine-diphosphate phosphotransferase, EC 2.7.4.15, 2.7.6.2
   Thiamin triphosphate + ADP <=> ATP + Thiamine diphosphate  (intracellular)
   Genes: UREG_06383

2. ATP:thiamine diphosphotransferase, EC 2.7.6.2
   H(+) + AMP + Thiamine diphosphate <=> ATP + Thiamine  (intracellular)
   Genes: UREG_06383

3. Thiamin-triphosphate phosphohydrolase, EC 3.6.1.28
   Thiamin triphosphate + H2O <=> H(+) + Thiamine diphosphate + phosphate  (intracellular)
   Genes: UREG_06383

4. L-cysteine:[ThiI] sulfurtransferase, EC 2.8.1.7
   L-cysteine zwitterion + [Enzyme]-cysteine <=> L-alanine zwitterion + [Enzyme]-S-sulfanylcysteine  (intracellular)
   Genes: UREG_00230

5. ATP:4-methyl-5-(2-hydroxyethyl)-thiazole 2-phosphotransferase, EC 2.7.1.50
   H(+) + ADP + 4-methyl-5-(2-phosphonatooxyethyl)thiazole(2-) <=> ATP + 5-(2-hydroxyethyl)-4-methylthiazole  (intracellular)
   Genes: UREG_00763

6. 2-methyl-4-amino-5-hydroxymethylpyrimidine-diphosphate:4-methyl-5-(2-phosphoethyl)-thiazole 2-methyl-4-aminopyridine-5-methenyltransferase, EC 2.5.1.3
   H(+) + 2-Methyl-4-amino-5-hydroxymethylpyrimidine diphosphate + 4-methyl-5-(2-phosphonatooxyethyl)thiazole(2-) <=> diphosphate(3-) + thiamine(1+) monophosphate(2-)  (intracellular)
   Genes: UREG_00763

Genes: UREG_06383, UREG_00230, UREG_00763